EMBL GEMs Mangrovibacter phragmitis MP23: Putative Transporters
Organism: Mangrovibacter phragmitis MP23
6 reactions and 5 genes.
The model file names no subsystems; reactions are grouped by the subsystem or pathway that their identifiers have in BiGG, VMH, KEGG or MetaCyc, so a group may be only a fragment of its pathway.

- Cyanate [extracellular space] + H+ [extracellular space] => Cyanate [cytosol] + H+ [cytosol]. Cyanate transport via proton symport, encoded by WP_064595773.1.
- D-Galactarate [extracellular space] + H+ [extracellular space] <=> D-Galactarate [cytosol] + H+ [cytosol]. D-galactarte transport via proton symport, reversible, encoded by WP_064600552.1.
- D-Glucarate [extracellular space] + H+ [extracellular space] <=> D-Glucarate [cytosol] + H+ [cytosol]. D-glucarate transport via proton symport, reversible, encoded by WP_064600552.1 or WP_064601063.1.
- 3-hydroxycinnamic acid [extracellular space] + H+ [extracellular space] <=> 3-hydroxycinnamic acid [cytosol] + H+ [cytosol]. 3-hydroxycinnamic acid transport via proton symport, reversible, encoded by WP_082917866.1.
- 3-(3-hydroxy-phenyl)propionate [extracellular space] + H+ [extracellular space] <=> 3-(3-hydroxy-phenyl)propionate [cytosol] + H+ [cytosol]. 3-(3-hydroxyphenyl)propionate transport via proton symport, reversible, encoded by WP_082917866.1.
- H+ [extracellular space] + Phenylpropanoate [extracellular space] <=> H+ [cytosol] + Phenylpropanoate [cytosol]. 3-phenylpropionate transport via proton symport, reversible, encoded by WP_064596019.1.

Genes: WP_064595773.1, WP_064600552.1, WP_064601063.1, WP_082917866.1, WP_064596019.1